One subsystem of 2650158.4 (emmamglass/ProbioticsAndWomensHealth), a genome-scale metabolic model of Bacteroides luhongzhouii: 4 reactions and 13 genes.
The model file names no subsystems; reactions are grouped by the subsystem or pathway that their identifiers have in BiGG, VMH, KEGG or MetaCyc, so a group may be only a fragment of its pathway.
Gene identifiers with a prefix, such as cohn:KCTCHS21_57100, appear to be sequence matches in KEGG and can belong to other species.

reaction | equation | compartment | EC | gene rule | PMID
Phosphatidylglycerol:Membrane-Derived-Oligosaccharide-D-Glucose Glycerophosphotransferase | Phosphatidylglycerol + Diglucosyl-diacylglycerol ⇌ Glycerophosphoglycoglycerolipid + 1,2-Diacyl-sn-glycerol | cytosol | 2.7.8.20 | cohn:KCTCHS21_57100 or hmn:HM131_02660 | -
UDPglucose:1,2-diacylglycerol 3-D-glucosyltransferase | UDP-glucose + 1,2-Diacyl-sn-glycerol ⇌ Glcbeta1->3acyl2Gro + UDP | cytosol | 2.4.1.157, 2.4.1.336 | mbf:BHV42_03375 or lep:Lepto7376_1271 or sli:Slin_3861 | -
ATP:1,2-diacylglycerol 3-phosphotransferase | ATP + 1,2-Diacyl-sn-glycerol ⇌ ADP + H+ + 1,2-diacyl-sn-glycerol 3-phosphate | cytosol | 2.7.1.107 | boa:Bovatus_00776 or boa:Bovatus_04554 | -
Digalactosyl-diacylglycerol galactohydrolase | 2,3-Di-O-acyl-1-O-(6-O-alpha-D-galactosyl-beta-D-galactosyl)-D- glycerol + H2O ⇌ MGDG + alpha-D-Galactose | cytosol | 3.2.1.22 | bxy:BXY_27370 or een:BBD30_18570 or bcel:BcellWH2_03485 or nia:A8C56_20520 or bxy:BXY_26080 or bxy:BXY_26070 | -

Genes: cohn:KCTCHS21_57100, hmn:HM131_02660, bxy:BXY_27370, een:BBD30_18570, bcel:BcellWH2_03485, nia:A8C56_20520, bxy:BXY_26080, bxy:BXY_26070, mbf:BHV42_03375, lep:Lepto7376_1271, sli:Slin_3861, boa:Bovatus_00776, boa:Bovatus_04554

Subsystem: Glycerolipid metabolism